Pathway: O-Antigen nucleotide sugar biosynthesis - Thalassomonas viridans
KEGG pathway tvd00541
Organism: Thalassomonas viridans (Prokaryotes > Bacteria > other Gammaproteobacteria > Thalassomonas)
Projected from a reference pathway through KEGG orthologs, so not all of it need apply to this organism.
Class: Metabolism > Glycan biosynthesis and metabolism

The O-antigen is a repetitive glycan polymer with a repeat unit of two to six sugar residues, and comprises the outermost and immunogenic domain of the lipopolysaccharide (map00540). Most of the sugar residues are derived from nucleotide sugars and the genes for their biosynthesis seem to be well conserved among Gram-negative bacterial species. They include UDP-sugars synthesized from Glc-1P via UDP-Glc or from GlcNAc-1P via UDP-GlcNAc, GDP-sugars synthesized from Fru-6P via GDP-Man, and dTDP-sugars and CDP-sugars synthesized from Glc-1P via dTDP-Glc and CDP-Glc, respectively. CMP-sugars are also synthesized from UDP-GlcNAc. The O-antigen nucleotide sugar biosynthesis genes often form gene clusters with glycosyltransferase genes and other processing genes such as for translocation and polymerization.

CMP-KDO biosynthesis, ribulose-5P => CMP-KDO (module M00063, complete in this genome):
Step 1: D-Ribulose 5-phosphate <=> D-Arabinose 5-phosphate. D-Arabinose 5-phosphate <=> D-Ribulose 5-phosphate (R01530, EC 5.3.1.13). Catalysed by arabinose-5-phosphate isomerase: SG34_024195.
Step 2: D-Arabinose 5-phosphate => 3-Deoxy-D-manno-octulosonate 8-phosphate. 3-Deoxy-D-manno-octulosonate 8-phosphate + Orthophosphate <=> Phosphoenolpyruvate + D-Arabinose 5-phosphate + H2O (R03254, EC 2.5.1.55). Catalysed by 2-dehydro-3-deoxyphosphooctonate aldolase (KDO 8-P synthase): kdsA (SG34_008405).
Step 3: 3-Deoxy-D-manno-octulosonate 8-phosphate => 3-Deoxy-D-manno-octulosonate. 3-Deoxy-D-manno-octulosonate 8-phosphate + H2O <=> 3-Deoxy-D-manno-octulosonate + Orthophosphate (R03350, EC 3.1.3.45). Catalysed by 3-deoxy-D-manno-octulosonate 8-phosphate phosphatase (KDO 8-P phosphatase): kdsC (SG34_024200), SG34_031200.
Step 4: 3-Deoxy-D-manno-octulosonate => CMP-3-deoxy-D-manno-octulosonate. CTP + 3-Deoxy-D-manno-octulosonate <=> Diphosphate + CMP-3-deoxy-D-manno-octulosonate (R03351, EC 2.7.7.38). Catalysed by 3-deoxy-manno-octulosonate cytidylyltransferase (CMP-KDO synthetase): kdsB (SG34_020830).

UDP-ManNAcA biosynthesis, UDP-GlcNAc => UDP-ManNAcA (module M01014, complete in this genome):
Step 1: UDP-N-acetyl-alpha-D-glucosamine <=> UDP-N-acetyl-D-mannosamine (R00420, EC 5.1.3.14). Catalysed by UDP-N-acetylglucosamine 2-epimerase (non-hydrolysing): wecB (SG34_021545).
Step 2: UDP-N-acetyl-D-mannosamine => UDP-N-acetyl-D-mannosaminouronate. UDP-N-acetyl-D-mannosamine + 2 NAD+ + H2O <=> UDP-N-acetyl-D-mannosaminouronate + 2 NADH + 2 H+ (R03317, EC 1.1.1.336). Catalysed by UDP-N-acetyl-D-mannosaminuronic acid dehydrogenase: wecC (SG34_021540).

ADP-LDmanHep biosynthesis, sedoheptulose-7P => ADP-LDmanHep (module M00064, partly present):
Step 1: Sedoheptulose 7-phosphate => D-glycero-beta-D-manno-Heptose 7-phosphate. Reaction R05645. No gene is listed for this step.
Step 2: D-glycero-beta-D-manno-Heptose 7-phosphate => D-glycero-beta-D-manno-Heptose 1,7-bisphosphate. ATP + D-glycero-beta-D-manno-Heptose 7-phosphate <=> ADP + D-glycero-beta-D-manno-Heptose 1,7-bisphosphate (R05646, EC 2.7.1.167). Catalysed by D-beta-D-heptose 7-phosphate kinase / D-beta-D-heptose 1-phosphate adenosyltransferase: hldE (SG34_023215).
Step 3: D-glycero-beta-D-manno-Heptose 1,7-bisphosphate => D-glycero-beta-D-manno-Heptose 1-phosphate. D-glycero-beta-D-manno-Heptose 1,7-bisphosphate + H2O <=> D-glycero-beta-D-manno-Heptose 1-phosphate + Orthophosphate (R05647, EC 3.1.3.82). Catalysed by D-glycero-D-manno-heptose 1,7-bisphosphate phosphatase: gmhB (SG34_011720).
Step 4: D-glycero-beta-D-manno-Heptose 1-phosphate => ADP-D-glycero-beta-D-manno-heptose. ATP + D-glycero-beta-D-manno-Heptose 1-phosphate <=> Diphosphate + ADP-D-glycero-beta-D-manno-heptose (R05644, EC 2.7.7.70). Catalysed by D-beta-D-heptose 7-phosphate kinase / D-beta-D-heptose 1-phosphate adenosyltransferase: hldE.
Step 5: ADP-D-glycero-beta-D-manno-heptose => ADP-L-glycero-beta-D-manno-heptose. Reaction R05176. No gene is listed for this step.

dTDP-L-Rha biosynthesis, Glc-1P => dTDP-L-Rha (module M00793, partly present):
Step 1: D-Glucose 1-phosphate => dTDP-glucose. dTTP + D-Glucose 1-phosphate <=> Diphosphate + dTDP-glucose (R02328, EC 2.7.7.24). Catalysed by glucose-1-phosphate thymidylyltransferase: rfbA (SG34_028620).
Step 2: dTDP-glucose => dTDP-4-oxo-6-deoxy-D-glucose. dTDP-glucose <=> dTDP-4-oxo-6-deoxy-D-glucose + H2O (R06513, EC 4.2.1.46). Catalysed by dTDP-glucose 4,6-dehydratase: rfbB (SG34_028615).
Step 3: dTDP-4-oxo-6-deoxy-D-glucose => dTDP-4-dehydro-beta-L-rhamnose. Reaction R06514. No gene is listed for this step.
Step 4: dTDP-4-dehydro-beta-L-rhamnose => dTDP-L-rhamnose. Reaction R02777. No gene is listed for this step.

UDP-GalNAcA biosynthesis, UDP-GlcNAc => UDP-GalNAcA (module M01036, partly present):
Step 1: UDP-N-acetyl-alpha-D-glucosamine => UDP-N-acetyl-2-amino-2-deoxy-D-glucuronate. UDP-N-acetyl-alpha-D-glucosamine + 2 NAD+ + H2O <=> UDP-N-acetyl-2-amino-2-deoxy-D-glucuronate + 2 NADH + 2 H+ (R00421, EC 1.1.1.136). Catalysed by UDP-N-acetyl-D-glucosamine/UDP-N-acetyl-D-galactosamine dehydrogenase: tviB (SG34_027470), SG34_029815.
Step 2: UDP-N-acetyl-2-amino-2-deoxy-D-glucuronate <=> UDP-N-acetyl-D-galactosaminuronic acid. Reaction R08706. No gene is listed for this step.
Step 3: From the substrate of step 1: UDP-N-acetyl-alpha-D-glucosamine => UDP-N-acetyl-D-galactosamine. Reaction R00418. No gene is listed for this step.
Step 4: UDP-N-acetyl-D-galactosamine => UDP-N-acetyl-D-galactosaminuronic acid. UDP-N-acetyl-D-galactosamine + 2 NAD+ + H2O <=> UDP-N-acetyl-D-galactosaminuronic acid + 2 NADH + 2 H+ (R06894, EC 1.1.1.-). Catalysed by UDP-N-acetyl-D-glucosamine/UDP-N-acetyl-D-galactosamine dehydrogenase: tviB, SG34_029815.

Further reactions:
  UDP-glucose => UDP-glucuronate. UDP-glucose + H2O + 2 NAD+ <=> UDP-glucuronate + 2 NADH + 2 H+ (R00286, EC 1.1.1.22). Catalysed by UDPglucose 6-dehydrogenase: SG34_021490.
  D-glycero-alpha-D-manno-Heptose 1,7-bisphosphate => D-glycero-alpha-D-manno-Heptose 1-phosphate. D-glycero-alpha-D-manno-Heptose 1,7-bisphosphate + H2O <=> D-glycero-alpha-D-manno-Heptose 1-phosphate + Orthophosphate (R09771, EC 3.1.3.83). Catalysed by D-glycero-D-manno-heptose 1,7-bisphosphate phosphatase: gmhB.
  D-Mannose 1-phosphate <=> GDP-mannose. GTP + D-Mannose 1-phosphate <=> Diphosphate + GDP-mannose (R00885, EC 2.7.7.13). Catalysed by mannose-1-phosphate guanylyltransferase / mannose-6-phosphate isomerase: SG34_027585.
  D-Glucose 1-phosphate <=> UDP-glucose. UTP + D-Glucose 1-phosphate <=> Diphosphate + UDP-glucose (R00289, EC 2.7.7.9). Catalysed by UTP--glucose-1-phosphate uridylyltransferase: galU (SG34_021485).
  N-Acetyl-alpha-D-glucosamine 1-phosphate => UDP-N-acetyl-alpha-D-glucosamine. UTP + N-Acetyl-alpha-D-glucosamine 1-phosphate <=> Diphosphate + UDP-N-acetyl-alpha-D-glucosamine (R00416, EC 2.7.7.23). Catalysed by bifunctional UDP-N-acetylglucosamine pyrophosphorylase / glucosamine-1-phosphate N-acetyltransferase: glmU (SG34_000140).

Compounds on the reference map, across all species:
UDP-glucose; UDP-N-acetyl-alpha-D-glucosamine; UDP-alpha-D-galactose; D-Fructose 6-phosphate; GDP-mannose; D-Glucose 1-phosphate; CMP-N-acetylneuraminate; UDP-glucuronate; UDP-N-acetyl-D-galactosamine; N-Acetylneuraminate; D-Mannose 6-phosphate; GDP-L-fucose; CDP-glucose; UDP-D-galacturonate; D-Mannose 1-phosphate; N-Acetyl-D-mannosamine; dTDP-4-dehydro-beta-L-rhamnose; dTDP-glucose; UDP-N-acetyl-D-mannosamine; CDP-4-dehydro-6-deoxy-D-glucose; GDP-4-dehydro-6-deoxy-D-mannose; CDP-abequose; UDP-L-iduronate; GDP-6-deoxy-D-talose; GDP-6-deoxy-D-mannose; dTDP-6-deoxy-beta-L-talose; dTDP-L-rhamnose; CDP-3,6-dideoxy-D-glucose; CDP-3,6-dideoxy-D-mannose; UDP-alpha-D-galactofuranose; dTDP-4-amino-4,6-dideoxy-D-glucose; CDP-4-dehydro-3,6-dideoxy-D-glucose; dTDP-4-amino-4,6-dideoxy-D-galactose; N-Acetyl-alpha-D-glucosamine 1-phosphate; UDP-N-acetyl-2-amino-2-deoxy-D-glucuronate; UDP-2-acetamido-4-dehydro-2,6-dideoxyglucose; UDP-2-acetamido-4-amino-2,4,6-trideoxy-alpha-D-glucose; dTDP-4-acetamido-4,6-dideoxy-D-glucose; UDP-N-acetyl-D-mannosaminouronate; dTDP-D-fucose; dTDP-4-oxo-6-deoxy-D-glucose; dTDP-3-oxo-6-deoxy-D-glucose; dTDP-3-amino-3,6-dideoxy-D-glucose; UDP-N-acetyl-D-galactosaminuronic acid; CDP-4-dehydro-3,6-dideoxy-D-glucose epimer; CDP-ascarylose; UDP-2,3-diacetamido-2,3-dideoxy-alpha-D-glucuronate; UDP-2,3-diacetamido-2,3-dideoxy-alpha-D-mannuronate; UDP-2-acetamido-2,6-dideoxy-beta-L-arabino-hexos-4-ulose; dTDP-3-amino-3,6-dideoxy-alpha-D-galactopyranose; dTDP-3-dehydro-6-deoxy-alpha-D-galactopyranose; UDP-4-amino-4,6-dideoxy-N-acetyl-beta-L-altrosamine; UDP-2,4-bis(acetamido)-2,4,6-trideoxy-beta-L-altropyranose; 2,4-Bis(acetamido)-2,4,6-trideoxy-beta-L-altropyranose; Pseudaminic acid; CMP-pseudaminic acid; dTDP-3-acetamido-3,6-dideoxy-alpha-D-galactopyranose; UDP-2-acetamido-3-amino-2,3-dideoxy-alpha-D-glucuronate; UDP-2-acetamido-2-deoxy-alpha-D-ribo-hex-3-uluronate; dTDP-4-acetamido-4,6-dideoxy-alpha-D-galactose; GDP-4-dehydro-3,6-dideoxy-alpha-D-mannose; GDP-beta-L-colitose; GDP-4-amino-4,6-dideoxy-alpha-D-mannose; GDP-4-acetamido-4,6-dideoxy-alpha-D-mannose; dTDP-alpha-D-fucofuranose; UDP-2-acetamido-2,6-dideoxy-beta-L-talose; UDP-2-acetamido-2,6-dideoxy-beta-L-lyxo-4-hexulose; UDP-N-acetyl-beta-L-fucosamine; UDP-2-acetamido-2-deoxy-alpha-D-galacturonamide; UDP-2,3-dideoxy-2-acetamido-3-acetamidino-alpha-D-mannuronic acid; UDP-2-acetamido-4-(D-alanylamino)-2,4,6-trideoxy-alpha-D-glucopyranose; UDP-2-acetamido-4-(D-alanylamino)-2,4,6-trideoxy-alpha-D-mannopyranose; 2-Acetamido-4-(D-alanylamino)-2,4,6-trideoxy-D-mannopyranose; 5-N-Acetyl-7-N-(D-alanyl)-legionaminic acid; CMP-5-N-acetyl-7-N-(D-alanyl)-legionaminic acid; UDP-2,4-diacetamido-2,4,6-trideoxy-beta-L-idose; UDP-2,4-diacetamido-2,4,6-trideoxy-beta-L-gulose; 2,4-Diacetamido-2,4,6-trideoxy-beta-L-gulose; 5,7-Diacetamido-3,5,7,9-tetradeoxy-L-glycero-D-galacto-non-2-ulosonic acid; CMP-5,7-diacetamido-3,5,7,9-tetradeoxy-L-glycero-D-galacto-non-2-ulosonic acid; dTDP-3-acetamido-3,6-dideoxy-alpha-D-glucose; UDP-2-acetamido-2,6-dideoxy-beta-L-mannose; UDP-2-acetamido-2,6-dideoxy-beta-L-glucose; UDP-2-acetamido-2,6-dideoxy-alpha-D-galactose; UDP-2-acetamido-2,6-dideoxy-alpha-D-glucose; UDP-2,6-dideoxy-2-acetamidino-beta-L-galactose; UDP-4-amino-4,6-dideoxy-N-acetyl-beta-L-idosamine; GDP-N-formyl-alpha-D-perosamine; UDP-2-acetamido-4-amino-2,4,6-trideoxy-D-galactose; UDP-2-acetamido-2-deoxy-L-altruronic acid

Modules complete in this genome:
  CMP-KDO biosynthesis, ribulose-5P => CMP-KDO (M00063)
  UDP-ManNAcA biosynthesis, UDP-GlcNAc => UDP-ManNAcA (M01014)

Related pathways:
  Amino sugar and nucleotide sugar metabolism
